Sec pathway in Castellaniella defragrans 65Phen

Genome GCF_000612685.1 (Betaproteobacteria); 8 of 9 orthologous groups present.

- SecA, Preprotein translocase subunit SecA (COG0653): BN940_RS16115 (WP_043684657.1, 919 aa)
- SecB, Preprotein translocase subunit SecB (COG1952): BN940_RS03175 (WP_043680073.1, 168 aa)
- SecE, Preprotein translocase subunit SecE (COG0690): BN940_RS00760 (WP_043679086.1, 126 aa)
- SecG, Protein translocase subunit SecG (COG1314): BN940_RS13300 (WP_043683832.1, 158 aa)
- SecY, Preprotein translocase subunit SecY (COG0201): BN940_RS00440 (WP_043678927.1, 441 aa)
- Srp, Signal recognition particle GTPase Srp/Ffh (COG0541): BN940_RS15510 (WP_043684437.1, 472 aa)
- FtsY, Signal recognition particle GTPase FtsY (COG0552): BN940_RS16575 (WP_043684826.1, 432 aa)
- YidC, Membrane protein insertase Oxa1/YidC/SpoIIIJ (COG0706): BN940_RS00905 (WP_043679144.1, 561 aa)
Not found in this genome: Oxa1 (COG1422)
